AMP biosynthesis via salvage pathway in Marinobacter profundi

Class: Purine metabolism. Proteins placed by automatic annotation (unreviewed entries).

Sub-pathway: AMP from ADP
Step 1 of 1: adenylate kinase (EC 2.7.4.3). Genes: adk (CLH61_11000, A0A2G1UK71)
  AMP + ATP = 2 ADP [RHEA:12973]

Sub-pathway: AMP from adenine
Step 1 of 1: adenine phosphoribosyltransferase (EC 2.4.2.7). Genes: apt (CLH61_13380, A0A2G1UIK1)
  AMP + diphosphate = 5-phospho-alpha-D-ribose 1-diphosphate + adenine [RHEA:16609]
